AGORA2 Rhizobium giardinii bv giardinii H152: Transport, periplasmatic (part 1 of 2)
Organism: Rhizobium giardinii bv giardinii H152
266 reactions.

reaction | equation | compartment | EC | gene rule | PMID
12PPD_Stex: (S)-propane-1,2-diol diffusion extracellular to periplasm | (S)-propane-1,2-diol [extracellular space] <-> (S)-propane-1,2-diol [periplasm] | several | - | - | -
12PPDtpp: S-Propane-1,2-diol facilitated transport, periplasmatic | (S)-propane-1,2-diol [periplasm] <-> (S)-propane-1,2-diol [cytosol] | several | - | - | -
26DAP_Mtex: meso-2,6-Diaminoheptanedioate diffusion extracellular to periplasm | meso-2,6-Diaminoheptanedioate [extracellular space] <-> meso-2,6-Diaminoheptanedioate [periplasm] | several | - | - | -
26DAPt2rpp: meso-2,6-Diaminoheptanedioate transport via proton symport, reversible, periplasmatic | meso-2,6-Diaminoheptanedioate [periplasm] + H+ [periplasm] <-> meso-2,6-Diaminoheptanedioate [cytosol] + H+ [cytosol] | several | - | - | -
2HYOXPLACtex: 2-Hydroxyphenylacetate diffusion extracellular to periplasm | 2-Hydroxyphenylacetate [extracellular space] <-> 2-Hydroxyphenylacetate [periplasm] | several | - | - | -
2HYOXPLACt2rpp: 2-Hydroxyphenylacetate transport in via proton symport reversible, periplasmatic | 2-Hydroxyphenylacetate [periplasm] + H+ [periplasm] <-> 2-Hydroxyphenylacetate [cytosol] + H+ [cytosol] | several | - | - | -
5FURAtex: 5-Fluorouracil diffusion extracellular to periplasm | 5-Fluorouracil [extracellular space] <-> 5-Fluorouracil [periplasm] | several | - | - | -
5FURAtpp: 5-Fluorouracil transport via Faciliated Diffusion, periplasmatic | 5-Fluorouracil [periplasm] <-> 5-Fluorouracil [cytosol] | several | - | - | -
ACtex: acetate diffusion extracellular to periplasm | Acetate [extracellular space] <-> Acetate [periplasm] | several | - | - | -
ACtrpp: acetate transporter, periplasmatic | Acetate [periplasm] <-> Acetate [cytosol] | several | - | - | -
ALAASPtex: L-alanyl-L-aspartate diffusion extracellular to periplasm | L-alanyl-L-aspartate [extracellular space] <-> L-alanyl-L-aspartate [periplasm] | several | - | - | -
ALAASPabcpp: L-alanyl-L-aspartate transport via ABC system, periplasmatic | L-alanyl-L-aspartate [periplasm] + ATP [cytosol] + H2O [cytosol] -> ADP [cytosol] + L-alanyl-L-aspartate [cytosol] + H+ [cytosol] + phosphate [cytosol] | several | - | - | -
ALAGLNtex: L-alanyl-L-glutamine diffusion extracellular to periplasm | L-alanyl-L-glutamine [extracellular space] <-> L-alanyl-L-glutamine [periplasm] | several | - | - | -
ALAGLNabcpp: L-alanyl-L-glutamine transport via ABC system, periplasmatic | L-alanyl-L-glutamine [periplasm] + ATP [cytosol] + H2O [cytosol] -> ADP [cytosol] + L-alanyl-L-glutamine [cytosol] + H+ [cytosol] + phosphate [cytosol] | several | - | - | -
ALAGLUtex: L-alanyl-L-glutamate diffusion extracellular to periplasm | L-alanyl-L-glutamate [extracellular space] <-> L-alanyl-L-glutamate [periplasm] | several | - | - | -
ALAGLUabcpp: L-alanyl-L-glutamate transport via ABC system, periplasmatic | L-alanyl-L-glutamate [periplasm] + ATP [cytosol] + H2O [cytosol] -> ADP [cytosol] + L-alanyl-L-glutamate [cytosol] + H+ [cytosol] + phosphate [cytosol] | several | - | - | -
ALAGLYtex: L-alanylglycine diffusion extracellular to periplasm | L-alanylglycine [extracellular space] <-> L-alanylglycine [periplasm] | several | - | - | -
ALAGLYabcpp: L-alanylglycine transport via ABC system, periplasmatic | L-alanylglycine [periplasm] + ATP [cytosol] + H2O [cytosol] -> ADP [cytosol] + L-alanylglycine [cytosol] + H+ [cytosol] + phosphate [cytosol] | several | - | - | -
ALAHIStex: L-alanyl-L-histidine diffusion extracellular to periplasm | L-alanyl-L-histidine [extracellular space] <-> L-alanyl-L-histidine [periplasm] | several | - | - | -
ALAHISabcpp: L-alanyl-L-histidine transport via ABC system, periplasmatic | L-alanyl-L-histidine [periplasm] + ATP [cytosol] + H2O [cytosol] -> ADP [cytosol] + L-alanyl-L-histidine [cytosol] + H+ [cytosol] + phosphate [cytosol] | several | - | - | -
ALALEUtex: L-alanyl-L-leucine diffusion extracellular to periplasm | L-alanyl-L-leucine [extracellular space] <-> L-alanyl-L-leucine [periplasm] | several | - | - | -
ALALEUabcpp: L-alanyl-L-leucine transport via ABC system, periplasmatic | L-alanyl-L-leucine [periplasm] + ATP [cytosol] + H2O [cytosol] -> ADP [cytosol] + L-alanyl-L-leucine [cytosol] + H+ [cytosol] + phosphate [cytosol] | several | - | - | -
ALATHRtex: L-alanyl-L-threonine diffusion extracellular to periplasm | L-alanyl-L-threonine [extracellular space] <-> L-alanyl-L-threonine [periplasm] | several | - | - | -
ALATHRabcpp: L-alanyl-L-threonine transport via ABC system, periplasmatic | L-alanyl-L-threonine [periplasm] + ATP [cytosol] + H2O [cytosol] -> ADP [cytosol] + L-alanyl-L-threonine [cytosol] + H+ [cytosol] + phosphate [cytosol] | several | - | - | -
ARABTTRtex: Arabinotriose diffusion extracellular to periplasm | Arabinotriose [extracellular space] <-> Arabinotriose [periplasm] | several | - | - | -
ARAB_Dtex: D-Arabinose diffusion extracellular to periplasm | D-Arabinose [extracellular space] <-> D-Arabinose [periplasm] | several | - | - | -
ARABDt2pp: D-Arabinose transport via proton symport, periplasmatic | D-Arabinose [periplasm] + H+ [periplasm] <-> D-Arabinose [cytosol] + H+ [cytosol] | several | - | - | -
ARAB_Ltex: L-arabinose diffusion extracellular to periplasm | L-arabinose [extracellular space] <-> L-arabinose [periplasm] | several | - | - | -
ARBabcpp: L-arabinose transport via ABC system, periplasmatic | L-arabinose [periplasm] + ATP [cytosol] + H2O [cytosol] -> ADP [cytosol] + L-arabinose [cytosol] + H+ [cytosol] + phosphate [cytosol] | several | 3.6.3.17 | - | -
ARG_Ltex: L-arginine diffusion extracellular to periplasm | L-arginine [extracellular space] <-> L-arginine [periplasm] | several | - | - | -
ARGabcpp: L-arginine transport via ABC system, periplasmatic | L-arginine [periplasm] + ATP [cytosol] + H2O [cytosol] -> ADP [cytosol] + L-arginine [cytosol] + H+ [cytosol] + phosphate [cytosol] | several | 3.6.3.21 | - | -
ASN_Ltex: L-asparagine diffusion extracellular to periplasm | L-asparagine [extracellular space] <-> L-asparagine [periplasm] | several | - | - | -
ASNt2rpp: L-asparagine reversible transport via proton symport, periplasmatic | L-asparagine [periplasm] + H+ [periplasm] <-> L-asparagine [cytosol] + H+ [cytosol] | several | - | - | -
ASP_Ltex: L-aspartate diffusion extracellular to periplasm | L-aspartate [extracellular space] <-> L-aspartate [periplasm] | several | - | - | -
ASPabcpp: L-aspartate transport via ABC system, periplasmatic | L-aspartate [periplasm] + ATP [cytosol] + H2O [cytosol] -> ADP [cytosol] + L-aspartate [cytosol] + H+ [cytosol] + phosphate [cytosol] | several | 3.6.3.21 | - | -
BTNtex: Biotin diffusion extracellular to periplasm | Biotin [extracellular space] <-> Biotin [periplasm] | several | - | - | -
BTNabcpp: Biotin transport via ABC system, periplasmatic | ATP [cytosol] + Biotin [periplasm] + H2O [cytosol] -> ADP [cytosol] + Biotin [cytosol] + H+ [cytosol] + phosphate [cytosol] | several | - | - | -
BUTSO3tex: butanesulfonate diffusion extracellular to periplasm | butanesulfonate [extracellular space] <-> butanesulfonate [periplasm] | several | - | - | -
BUTSO3abcpp: butanesulfonate transport via ABC system, periplasmatic | ATP [cytosol] + butanesulfonate [periplasm] + H2O [cytosol] -> ADP [cytosol] + butanesulfonate [cytosol] + H+ [cytosol] + phosphate [cytosol] | several | - | - | -
BZAMt2rpp: Benzamide transport via proton symport, periplasm | Benzamide [periplasm] + H+ [periplasm] <-> Benzamide [cytosol] + H+ [cytosol] | several | - | - | -
BZtepp: beta-glucuronidase reaction product export Benzoate, periplasmatic | benzoate [cytosol] -> benzoate [periplasm] | several | - | - | -
BZtex: benzoate diffusion extracellular to periplasm | benzoate [extracellular space] <-> benzoate [periplasm] | several | - | - | -
CA2tex: calcium(2+) diffusion extracellular to periplasm | calcium(2+) [extracellular space] <-> calcium(2+) [periplasm] | several | 3.6.3.8 | - | -
CAt4ipp: Calcium transport via proton antiport, irreversible, periplasmatic | calcium(2+) [periplasm] + H+ [cytosol] -> calcium(2+) [cytosol] + H+ [periplasm] | several | - | - | -
CD2abc1pp: cadmium transport out via ABC system, periplasmatic | ATP [cytosol] + Cadmium [cytosol] + H2O [cytosol] -> ADP [cytosol] + Cadmium [periplasm] + H+ [cytosol] + phosphate [cytosol] | several | - | - | -
CD2t6rpp: cadmium transport out via antiport, reversible, periplasmatic | Cadmium [cytosol] + H+ [periplasm] + potassium [periplasm] <-> Cadmium [periplasm] + H+ [cytosol] + potassium [cytosol] | several | - | - | -
CD2tex: Cadmium diffusion extracellular to periplasm | Cadmium [extracellular space] <-> Cadmium [periplasm] | several | - | - | -
Kt1rpp: potassium transport via uniport reversible (facilitated diffusion), periplasmatic | potassium [periplasm] <-> potassium [cytosol] | several | - | - | -
ZN2t4pp: ZN2t4, periplasmatic | H+ [periplasm] + potassium [periplasm] + Zinc [cytosol] <-> H+ [cytosol] + potassium [cytosol] + Zinc [periplasm] | several | - | - | -
ZN2tex: Zinc diffusion extracellular to periplasm | Zinc [extracellular space] <-> Zinc [periplasm] | several | - | - | -
ZNabcpp: zinc transport via ABC system, periplasmatic | ATP [cytosol] + H2O [cytosol] + Zinc [periplasm] -> ADP [cytosol] + H+ [cytosol] + phosphate [cytosol] + Zinc [cytosol] | several | 3.6.3.5 | - | -
CGLYtex: L-cysteinylglycine diffusion extracellular to periplasm | L-cysteinylglycine [extracellular space] <-> L-cysteinylglycine [periplasm] | several | - | - | -
CGLYabcpp: L-cysteinylglycine transport via ABC system, periplasmatic | ATP [cytosol] + L-cysteinylglycine [periplasm] + H2O [cytosol] -> ADP [cytosol] + L-cysteinylglycine [cytosol] + H+ [cytosol] + phosphate [cytosol] | several | - | - | -
CHOLtex: Choline diffusion extracellular to periplasm | Choline [extracellular space] <-> Choline [periplasm] | several | - | - | -
CHLt2rpp: choline transport via proton symport, reversible, periplasmatic | Choline [periplasm] + H+ [periplasm] <-> Choline [cytosol] + H+ [cytosol] | several | - | - | -
CITtex: Citrate diffusion extracellular to periplasm | Citrate [extracellular space] <-> Citrate [periplasm] | several | - | - | -
FEDCabcpp: iron (III) dicitrate transport via ABC system, periplasmatic | ATP [cytosol] + 2 Citrate [periplasm] + Fe3+ [periplasm] + H2O [cytosol] -> ADP [cytosol] + 2 Citrate [cytosol] + Fe3+ [cytosol] + H+ [cytosol] + phosphate [cytosol] | several | - | - | -
CLtex: Chloride diffusion extracellular to periplasm | Chloride [extracellular space] <-> Chloride [periplasm] | several | - | - | -
r2137pp: Major Facilitator(MFS) TCDB:2.A.1.14.6, periplasmatic | Chloride [periplasm] <-> Chloride [cytosol] | several | - | - | -
CO2tex: carbon dioxide diffusion extracellular to periplasm | CO2 [extracellular space] <-> CO2 [periplasm] | several | - | - | -
CO2tpp: CO2 Transporter via Diffusion, periplasmatic | CO2 [periplasm] <-> CO2 [cytosol] | several | - | - | -
COBALT2tex: Co2+ diffusion extracellular to periplasm | Co2+ [extracellular space] <-> Co2+ [periplasm] | several | - | - | -
COBALTt5pp: cobalt transport in/out via permease (no H+), periplasmatic | Co2+ [cytosol] <-> Co2+ [periplasm] | several | - | - | -
CU2tex: Cu2+ diffusion extracellular to periplasm | Cu2+ [extracellular space] <-> Cu2+ [periplasm] | several | - | - | -
Cuabcpp: Copper transport via ABC system, periplasmatic | ATP [cytosol] + Cu2+ [periplasm] + H2O [cytosol] -> ADP [cytosol] + Cu2+ [cytosol] + H+ [cytosol] + phosphate [cytosol] | several | - | - | -
Cut1pp: Copper export via ATPase, periplasmatic | ATP [cytosol] + Cu2+ [cytosol] + H2O [cytosol] -> ADP [cytosol] + Cu2+ [periplasm] + H+ [cytosol] + phosphate [cytosol] | several | - | - | -
DFDCYTDtex: Gemcitabine diffusion extracellular to periplasm | Gemcitabine [extracellular space] <-> Gemcitabine [periplasm] | several | - | - | -
DFDCYTDabcpp: Gemcitabine (2,2-difluorodeoxycytidine) Purine nucleoside ABC transporter, periplasmatic | ATP [cytosol] + Gemcitabine [periplasm] + H2O [cytosol] -> ADP [cytosol] + Gemcitabine [cytosol] + H+ [cytosol] + phosphate [cytosol] | several | - | - | -
DFDURItepp: 2,2-Difluorodeoxyuridine export, periplasmatic | 2,2-Difluorodeoxyuridine [cytosol] -> 2,2-Difluorodeoxyuridine [periplasm] | several | - | - | -
DFDURItex: 2,2-Difluorodeoxyuridine diffusion extracellular to periplasm | 2,2-Difluorodeoxyuridine [extracellular space] <-> 2,2-Difluorodeoxyuridine [periplasm] | several | - | - | -
DRIBtex: 2-deoxy-D-ribose diffusion extracellular to periplasm | 2-deoxy-D-ribose [extracellular space] <-> 2-deoxy-D-ribose [periplasm] | several | - | - | -
DRIBabcpp: Deoxyribose transport via ABC system, periplasmatic | ATP [cytosol] + 2-deoxy-D-ribose [periplasm] + H2O [cytosol] -> ADP [cytosol] + 2-deoxy-D-ribose [cytosol] + H+ [cytosol] + phosphate [cytosol] | several | - | - | -
ETHSO3tex: ethanesulfonate diffusion extracellular to periplasm | ethanesulfonate [extracellular space] <-> ethanesulfonate [periplasm] | several | - | - | -
ETHSO3abcpp: ethanesulfonate transport via ABC system, periplasmatic | ATP [cytosol] + ethanesulfonate [periplasm] + H2O [cytosol] -> ADP [cytosol] + ethanesulfonate [cytosol] + H+ [cytosol] + phosphate [cytosol] | several | - | - | -
FCSNtex: 5-Fluorocytosine diffusion extracellular to periplasm | 5-Fluorocytosine [extracellular space] <-> 5-Fluorocytosine [periplasm] | several | - | - | -
FCSNtpp: 5-fluorocytosine transport via Faciliated Diffusion, periplasmatic | 5-Fluorocytosine [periplasm] <-> 5-Fluorocytosine [cytosol] | several | - | - | -
FE2tex: Fe2+ diffusion extracellular to periplasm | Fe2+ [extracellular space] <-> Fe2+ [periplasm] | several | - | - | -
FE2abcpp: iron (II) transport via ABC system, periplasmatic | ATP [cytosol] + Fe2+ [periplasm] + H2O [cytosol] -> ADP [cytosol] + Fe2+ [cytosol] + H+ [cytosol] + phosphate [cytosol] | several | - | - | -
FE3tex: Fe3+ diffusion extracellular to periplasm | Fe3+ [extracellular space] <-> Fe3+ [periplasm] | several | - | - | -
FE3abcpp: iron (III) transport via ABC system, periplasmatic | ATP [cytosol] + Fe3+ [periplasm] + H2O [cytosol] -> ADP [cytosol] + Fe3+ [cytosol] + H+ [cytosol] + phosphate [cytosol] | several | 3.6.3.30 | - | -
FECRMtex: Ferrichrome diffusion extracellular to periplasm | Ferrichrome [extracellular space] <-> Ferrichrome [periplasm] | several | - | - | -
FECRMabcpp: Ferrichrome transport via ABC module, periplasmatic | ATP [cytosol] + Ferrichrome [periplasm] + H2O [cytosol] -> ADP [cytosol] + Ferrichrome [cytosol] + H+ [cytosol] + phosphate [cytosol] | several | 3.6.3.34 | - | -
FRUtex: D-Fructose diffusion extracellular to periplasm | D-Fructose [extracellular space] <-> D-Fructose [periplasm] | several | - | - | -
FRUt2rpp: D-fructose transport in via proton symport reversible, periplasmatic | D-Fructose [periplasm] + H+ [periplasm] <-> D-Fructose [cytosol] + H+ [cytosol] | several | - | - | -
FUMtex: Fumarate diffusion extracellular to periplasm | Fumarate [extracellular space] <-> Fumarate [periplasm] | several | - | - | -
FUMt2rpp: fumarate reversible transport via symport, periplasmatic | Fumarate [periplasm] + H+ [periplasm] <-> Fumarate [cytosol] + H+ [cytosol] | several | - | - | -
GALtex: D-Galactose diffusion extracellular to periplasm | D-Galactose [extracellular space] <-> D-Galactose [periplasm] | several | - | - | -
GALabcpp: D-galactose transport via ABC system, periplasmatic | ATP [cytosol] + D-Galactose [periplasm] + H2O [cytosol] -> ADP [cytosol] + D-Galactose [cytosol] + H+ [cytosol] + phosphate [cytosol] | several | 3.6.3.17 | - | -
GALt1rpp: Galactose Transport (Uniport), periplasmatic | D-Galactose [periplasm] <-> D-Galactose [cytosol] | several | - | - | -
GAMtex: D-Glucosamine diffusion extracellular to periplasm | D-Glucosamine [extracellular space] <-> D-Glucosamine [periplasm] | several | - | - | -
GAMt2rpp: glucosamine transport (proton symport), periplasmatic | D-Glucosamine [periplasm] + H+ [periplasm] <-> D-Glucosamine [cytosol] + H+ [cytosol] | several | - | - | -
GCALDtex: glycolaldehyde diffusion extracellular to periplasm | glycolaldehyde [extracellular space] <-> glycolaldehyde [periplasm] | several | - | - | -
GCALDtpp: Glycoaldehydye reversible transport, periplasmatic | glycolaldehyde [periplasm] <-> glycolaldehyde [cytosol] | several | - | - | -
GLCNtex: D-gluconate diffusion extracellular to periplasm | D-gluconate [extracellular space] <-> D-gluconate [periplasm] | several | - | - | -
GLCNt2rpp: D-gluconate transport via proton symport, reversible, periplasmatic | D-gluconate [periplasm] + H+ [periplasm] <-> D-gluconate [cytosol] + H+ [cytosol] | several | - | - | -
GLCURtex: D-glucuronate diffusion extracellular to periplasm | D-glucuronate [extracellular space] <-> D-glucuronate [periplasm] | several | - | - | -
GLCURt2rpp: glucuronate transport in via proton symport, periplasmatic | D-glucuronate [periplasm] + H+ [periplasm] <-> D-glucuronate [cytosol] + H+ [cytosol] | several | - | - | -
GLC_Dtex: D-glucose diffusion extracellular to periplasm | D-glucose [extracellular space] <-> D-glucose [periplasm] | several | - | - | -
GLCabcpp: D-glucose transport via ABC system, periplasmatic | ATP [cytosol] + D-glucose [periplasm] + H2O [cytosol] -> ADP [cytosol] + D-glucose [cytosol] + H+ [cytosol] + phosphate [cytosol] | several | 3.6.3.17 | - | -
GLU_Ltex: L-glutamate diffusion extracellular to periplasm | L-glutamate [extracellular space] <-> L-glutamate [periplasm] | several | - | - | -
GLUabcpp: L-glutamate transport via ABC system, periplasmatic | ATP [cytosol] + L-glutamate [periplasm] + H2O [cytosol] -> ADP [cytosol] + L-glutamate [cytosol] + H+ [cytosol] + phosphate [cytosol] | several | 3.6.3.21 | - | -
GLYASNtex: Glycyl-L-asparagine diffusion extracellular to periplasm | Glycyl-L-asparagine [extracellular space] <-> Glycyl-L-asparagine [periplasm] | several | - | - | -
GLYASNabcpp: Glycyl-L-asparagine transport via ABC system, periplasmatic | ATP [cytosol] + Glycyl-L-asparagine [periplasm] + H2O [cytosol] -> ADP [cytosol] + Glycyl-L-asparagine [cytosol] + H+ [cytosol] + phosphate [cytosol] | several | - | - | -
GLYASPtex: Glycyl-L-aspartate diffusion extracellular to periplasm | Glycyl-L-aspartate [extracellular space] <-> Glycyl-L-aspartate [periplasm] | several | - | - | -
GLYASPabcpp: Glycyl-L-aspartate transport via ABC system, periplasmatic | ATP [cytosol] + Glycyl-L-aspartate [periplasm] + H2O [cytosol] -> ADP [cytosol] + Glycyl-L-aspartate [cytosol] + H+ [cytosol] + phosphate [cytosol] | several | - | - | -
GLYBtex: glycine betaine diffusion extracellular to periplasm | glycine betaine [extracellular space] <-> glycine betaine [periplasm] | several | - | - | -
GLYBabcpp: Glycine betaine transport via ABC system, periplasmatic | ATP [cytosol] + glycine betaine [periplasm] + H2O [cytosol] -> ADP [cytosol] + glycine betaine [cytosol] + H+ [cytosol] + phosphate [cytosol] | several | - | - | -
GLYC3Ptex: Glycerol 3-phosphate diffusion extracellular to periplasm | Glycerol 3-phosphate [extracellular space] <-> Glycerol 3-phosphate [periplasm] | several | - | - | -
GLYC3Pabcpp: sn-Glycerol 3-phosphate transport via ABC system, periplasmatic | ATP [cytosol] + Glycerol 3-phosphate [periplasm] + H2O [cytosol] -> ADP [cytosol] + Glycerol 3-phosphate [cytosol] + H+ [cytosol] + phosphate [cytosol] | several | 3.6.3.20 | - | -
GLYCYStex: Gly-Cys diffusion extracellular to periplasm | Gly-Cys [extracellular space] <-> Gly-Cys [periplasm] | several | - | - | -
GLYCYSabcpp: Gly-Cys ABC transporter, periplasmatic | ATP [cytosol] + Gly-Cys [periplasm] + H2O [cytosol] -> ADP [cytosol] + Gly-Cys [cytosol] + H+ [cytosol] + phosphate [cytosol] | several | - | - | -
GLYCtex: Glycerol diffusion extracellular to periplasm | Glycerol [extracellular space] <-> Glycerol [periplasm] | several | - | - | -
GLYCtpp: Glycerol Transport via Channel, periplasmatic | Glycerol [cytosol] <-> Glycerol [periplasm] | several | - | - | -
GLYGLNtex: Glycyl-L-glutamine diffusion extracellular to periplasm | Glycyl-L-glutamine [extracellular space] <-> Glycyl-L-glutamine [periplasm] | several | - | - | -
GLYGLNabcpp: Glycyl-L-glutamine transport via ABC system, periplasmatic | ATP [cytosol] + Glycyl-L-glutamine [periplasm] + H2O [cytosol] -> ADP [cytosol] + Glycyl-L-glutamine [cytosol] + H+ [cytosol] + phosphate [cytosol] | several | - | - | -
GLYGLUtex: Glycyl-L-glutamate diffusion extracellular to periplasm | Glycyl-L-glutamate [extracellular space] <-> Glycyl-L-glutamate [periplasm] | several | - | - | -
GLYGLUabcpp: Glycyl-L-glutamate transport via ABC system, periplasmatic | ATP [cytosol] + Glycyl-L-glutamate [periplasm] + H2O [cytosol] -> ADP [cytosol] + Glycyl-L-glutamate [cytosol] + H+ [cytosol] + phosphate [cytosol] | several | - | - | -
GLYLEUtex: Glycylleucine diffusion extracellular to periplasm | Glycylleucine [extracellular space] <-> Glycylleucine [periplasm] | several | - | - | -
GLYLEUPEPT1tcpp: Transport of Glycylleucine by the Apical Pept1 Amino Acid Transporters, periplasmatic | Glycylleucine [periplasm] + H+ [periplasm] -> Glycylleucine [cytosol] + H+ [cytosol] | several | - | - | -
GLYMETtex: Glycyl-L-methionine diffusion extracellular to periplasm | Glycyl-L-methionine [extracellular space] <-> Glycyl-L-methionine [periplasm] | several | - | - | -
GLYMETabcpp: Glycyl-L-methionine transport via ABC system, periplasmatic | ATP [cytosol] + Glycyl-L-methionine [periplasm] + H2O [cytosol] -> ADP [cytosol] + Glycyl-L-methionine [cytosol] + H+ [cytosol] + phosphate [cytosol] | several | - | - | -
GLYPHEtex: Glycylphenylalanine diffusion extracellular to periplasm | Glycylphenylalanine [extracellular space] <-> Glycylphenylalanine [periplasm] | several | - | - | -
GLYPHEabcpp: Glycyl-L-phenylalanine transport via ABC system, periplasmatic | ATP [cytosol] + Glycylphenylalanine [periplasm] + H2O [cytosol] -> ADP [cytosol] + Glycylphenylalanine [cytosol] + H+ [cytosol] + phosphate [cytosol] | several | - | - | -
GLYPROtex: Glycylproline diffusion extracellular to periplasm | Glycylproline [extracellular space] <-> Glycylproline [periplasm] | several | - | - | -
GLYPROabcpp: Glycyl-L-proline transport via ABC system, periplasmatic | ATP [cytosol] + Glycylproline [periplasm] + H2O [cytosol] -> ADP [cytosol] + Glycylproline [cytosol] + H+ [cytosol] + phosphate [cytosol] | several | - | - | -
GLYTYRtex: Glycyl-L-tyrosine diffusion extracellular to periplasm | Glycyl-L-tyrosine [extracellular space] <-> Glycyl-L-tyrosine [periplasm] | several | - | - | -
GLYTYRabcpp: Glycyl-L-tyrosine transport via ABC system, periplasmatic | ATP [cytosol] + Glycyl-L-tyrosine [periplasm] + H2O [cytosol] -> ADP [cytosol] + Glycyl-L-tyrosine [cytosol] + H+ [cytosol] + phosphate [cytosol] | several | - | - | -
H2Otex: Water diffusion extracellular to periplasm | H2O [extracellular space] <-> H2O [periplasm] | several | - | - | -
H2Otpp: H2O Transport via Diffusion, periplasmatic | H2O [periplasm] <-> H2O [cytosol] | several | - | - | -
HEXStex: hexanesulfonate diffusion extracellular to periplasm | hexanesulfonate [extracellular space] <-> hexanesulfonate [periplasm] | several | - | - | -
HEXSabcpp: hexanesulfonate transport via ABC system, periplasmatic | ATP [cytosol] + H2O [cytosol] + hexanesulfonate [periplasm] -> ADP [cytosol] + H+ [cytosol] + hexanesulfonate [cytosol] + phosphate [cytosol] | several | - | - | -
HG2abcpp: Mercury (Hg+2) ABC transporter, periplasmatic | ATP [cytosol] + H2O [cytosol] + Hg2+ [cytosol] -> ADP [cytosol] + H+ [cytosol] + Hg2+ [periplasm] + phosphate [cytosol] | several | - | - | -